Pantothenate and CoA biosynthesis in Aeromonas bestiarum
Subsystem of Aeromonas_bestiarum_S25_bc25__testmultiplegenomes_RAST_fbamodel_SEED_model (TheMEMOLab/SalmonMicrobialGenomeAtlas_SMGA), a genome-scale metabolic model of Aeromonas bestiarum. It holds 13 reactions and 9 genes.
The model file names no subsystems; reactions are grouped by the subsystem or pathway that their identifiers have in BiGG, VMH, KEGG or MetaCyc, so a group may be only a fragment of its pathway.

1. ATP:pantothenate 4'-phosphotransferase (rxn12510_c0), EC 2.7.1.33
   ATP + PAN => ADP + H+ + 4-phosphopantothenate  (cytosol_0)
   Genes: Aeromonas_bestiarum_S25_bc25__testmultiplegenomes.RAST.CDS.419

2. 4 Phosphopantothenate L cysteine ligase (rxn09177_c0), EC 6.3.2.5
   CTP + L-Cysteine + 4-phosphopantothenate => PPi + CMP + 2 H+ + (R)-4'-Phosphopantothenoyl-L-cysteine  (cytosol_0)
   Genes: Aeromonas_bestiarum_S25_bc25__testmultiplegenomes.RAST.CDS.46

3. N-[(R)-4'-Phosphopantothenoyl]-L-cysteine carboxy-lyase (rxn02341_c0), EC 4.1.1.36
   H+ + (R)-4'-Phosphopantothenoyl-L-cysteine => CO2 + Phosphopantetheine  (cytosol_0)
   Genes: Aeromonas_bestiarum_S25_bc25__testmultiplegenomes.RAST.CDS.46

4. ATP:pantetheine-4'-phosphate adenylyltransferase (rxn02175_c0), EC 2.7.7.3
   ATP + Phosphopantetheine => PPi + Dephospho-CoA  (cytosol_0)
   Genes: Aeromonas_bestiarum_S25_bc25__testmultiplegenomes.RAST.CDS.39

5. ATP:dephospho-CoA 3'-phosphotransferase (rxn00100_c0), EC 2.7.1.24
   ATP + Dephospho-CoA => ADP + CoA + H+  (cytosol_0)
   Genes: Aeromonas_bestiarum_S25_bc25__testmultiplegenomes.RAST.CDS.624

6. 4 Phosphopantothenate L cysteine ligase (rxn12512_c0), EC 6.3.2.5, 6.3.2.51
   ATP + L-Cysteine + 4-phosphopantothenate => PPi + AMP + 2 H+ + (R)-4'-Phosphopantothenoyl-L-cysteine  (cytosol_0)
   Genes: Aeromonas_bestiarum_S25_bc25__testmultiplegenomes.RAST.CDS.46

7. Pantoate NADP plus 2 oxidoreductase (rxn01790_c0), EC 1.1.1.169
   NADP + Pantoate <=> NADPH + H+ + 2-Dehydropantoate  (cytosol_0)
   Genes: Aeromonas_bestiarum_S25_bc25__testmultiplegenomes.RAST.CDS.3706

8. 5 10 Methylenetetrahydrofolate 3 methyl 2 oxobutanoate hydroxymethyltransferase (rxn00912_c0), EC 2.1.2.11
   H2O + 3-Methyl-2-oxobutanoate + 5-10-Methylenetetrahydrofolate <=> Tetrahydrofolate + 2-Dehydropantoate  (cytosol_0)
   Genes: Aeromonas_bestiarum_S25_bc25__testmultiplegenomes.RAST.CDS.4064

9. ATP:pantothenate 4'-phosphotransferase (rxn02128_c0), EC 2.7.1.33, 2.7.1.34
   ATP + Pantetheine => ADP + H+ + Phosphopantetheine  (cytosol_0)
   Genes: Aeromonas_bestiarum_S25_bc25__testmultiplegenomes.RAST.CDS.419

10. 2,3-Dihydroxy-3-methylbutanoate:NADP+ oxidoreductase (isomerizing) (rxn02186_c0), EC 1.1.1.86
   NADPH + H+ + ALCTT <=> NADP + 2,3-Dihydroxy-isovalerate  (cytosol_0)
   Genes: Aeromonas_bestiarum_S25_bc25__testmultiplegenomes.RAST.CDS.53

11. 2,3-Dihydroxy-3-methylbutanoate hydro-lyase (rxn00898_c0), EC 4.2.1.9
   2,3-Dihydroxy-isovalerate => H2O + 3-Methyl-2-oxobutanoate  (cytosol_0)
   Genes: Aeromonas_bestiarum_S25_bc25__testmultiplegenomes.RAST.CDS.274

12. [Acyl-carrier-protein] 4'-pantetheine-phosphohydrolase (rxn06022_c0), EC 3.1.4.14
   H2O + ACP => 2 H+ + Phosphopantetheine + apo-ACP  (cytosol_0)
   Genes: Aeromonas_bestiarum_S25_bc25__testmultiplegenomes.RAST.CDS.1818

13. CoA:apo-[acyl-carrier-protein] pantetheinephosphotransferase (rxn06023_c0), EC 2.7.8.-, 2.7.8.7
   apo-ACP + CoA => ACP + Adenosine 3-5-bisphosphate  (cytosol_0)
   Genes: unknown gene

Genes: Aeromonas_bestiarum_S25_bc25__testmultiplegenomes.RAST.CDS.46, Aeromonas_bestiarum_S25_bc25__testmultiplegenomes.RAST.CDS.274, Aeromonas_bestiarum_S25_bc25__testmultiplegenomes.RAST.CDS.624, Aeromonas_bestiarum_S25_bc25__testmultiplegenomes.RAST.CDS.39, Aeromonas_bestiarum_S25_bc25__testmultiplegenomes.RAST.CDS.1818, Aeromonas_bestiarum_S25_bc25__testmultiplegenomes.RAST.CDS.419, Aeromonas_bestiarum_S25_bc25__testmultiplegenomes.RAST.CDS.3706, Aeromonas_bestiarum_S25_bc25__testmultiplegenomes.RAST.CDS.4064, Aeromonas_bestiarum_S25_bc25__testmultiplegenomes.RAST.CDS.53